Folate biosynthesis - Actinidia eriantha (wild kiwifruit)
KEGG pathway aew00790
Organism: Actinidia eriantha (wild kiwifruit) (Eukaryotes > Plants > Eudicots > Actinidiaceae)
Projected from a reference pathway through KEGG orthologs, so not all of it need apply to this organism.
Class: Metabolism > Metabolism of cofactors and vitamins

Tetrahydrofolate biosynthesis, GTP => THF (module M00126, complete in this genome)
1) GTP => Formamidopyrimidine nucleoside triphosphate. GTP + H2O <=> Formamidopyrimidine nucleoside triphosphate (R00428, EC 3.5.4.16). Catalysed by GTP cyclohydrolase IA: 130762274, 130770844, 130792243, 130795855.
2) Formamidopyrimidine nucleoside triphosphate => 2,5-Diaminopyrimidine nucleoside triphosphate. Formamidopyrimidine nucleoside triphosphate + H2O <=> 2,5-Diaminopyrimidine nucleoside triphosphate + Formate (R05046, EC 3.5.4.16). Catalysed by GTP cyclohydrolase IA: 130762274, 130770844, 130792243, 130795855.
3) 2,5-Diaminopyrimidine nucleoside triphosphate <=> 2,5-Diamino-6-(5'-triphosphoryl-3',4'-trihydroxy-2'-oxopentyl)-amino-4-oxopyrimidine (R05048, EC 3.5.4.16). Catalysed by GTP cyclohydrolase IA: 130762274, 130770844, 130792243, 130795855.
4) 2,5-Diamino-6-(5'-triphosphoryl-3',4'-trihydroxy-2'-oxopentyl)-amino-4-oxopyrimidine => 7,8-Dihydroneopterin 3'-triphosphate. 7,8-Dihydroneopterin 3'-triphosphate + H2O <=> 2,5-Diamino-6-(5'-triphosphoryl-3',4'-trihydroxy-2'-oxopentyl)-amino-4-oxopyrimidine (R04639, EC 3.5.4.16). Catalysed by GTP cyclohydrolase IA: 130762274, 130770844, 130792243, 130795855.
5) 7,8-Dihydroneopterin 3'-triphosphate => Dihydroneopterin phosphate. Reaction R04638. No gene is listed for this step.
6) Dihydroneopterin phosphate => 7,8-Dihydroneopterin. Reaction R04621. No gene is listed for this step.
* Alternative to steps 5-6: 7,8-Dihydroneopterin 3'-triphosphate => 7,8-Dihydroneopterin. 7,8-Dihydroneopterin 3'-triphosphate + 3 H2O <=> 7,8-Dihydroneopterin + 3 Orthophosphate (R04620, EC 3.1.3.1). Catalysed by alkaline phosphatase D: 130786932.
7) 7,8-Dihydroneopterin => 6-(Hydroxymethyl)-7,8-dihydropterin. 7,8-Dihydroneopterin <=> Glycolaldehyde + 6-(Hydroxymethyl)-7,8-dihydropterin (R03504, EC 4.1.2.25). Catalysed by 7,8-dihydroneopterin aldolase/epimerase/oxygenase: 130756225, 130795037.
8) 6-(Hydroxymethyl)-7,8-dihydropterin => 6-Hydroxymethyl-7,8-dihydropterin diphosphate. ATP + 6-(Hydroxymethyl)-7,8-dihydropterin <=> AMP + 6-Hydroxymethyl-7,8-dihydropterin diphosphate (R03503, EC 2.7.6.3). Catalysed by 2-amino-4-hydroxy-6-hydroxymethyldihydropteridine diphosphokinase / dihydropteroate synthase: 130778929, 130779906.
9) From the product of step 7: 6-(Hydroxymethyl)-7,8-dihydropterin => Dihydropteroate. 6-(Hydroxymethyl)-7,8-dihydropterin + 4-Aminobenzoate <=> Dihydropteroate + H2O (R03066, EC 2.5.1.15). Catalysed by 2-amino-4-hydroxy-6-hydroxymethyldihydropteridine diphosphokinase / dihydropteroate synthase: 130778929, 130779906.
10) From the product of step 8: 6-Hydroxymethyl-7,8-dihydropterin diphosphate => Dihydropteroate. 6-Hydroxymethyl-7,8-dihydropterin diphosphate + 4-Aminobenzoate <=> Diphosphate + Dihydropteroate (R03067, EC 2.5.1.15). Catalysed by 2-amino-4-hydroxy-6-hydroxymethyldihydropteridine diphosphokinase / dihydropteroate synthase: 130778929, 130779906.
11) Dihydropteroate => Dihydrofolate. ATP + Dihydropteroate + L-Glutamate <=> ADP + Orthophosphate + Dihydrofolate (R02237, EC 6.3.2.12, 6.3.2.17). Catalysed by folylpolyglutamate synthase: DFB (130764470), DFC (130773339); dihydrofolate synthase: GLA1 (130761597).
12) Dihydrofolate <=> Tetrahydrofolate. Tetrahydrofolate + NAD+ <=> Dihydrofolate + NADH + H+ (R00936, EC 1.5.1.3). Catalysed by dihydrofolate reductase / thymidylate synthase: 130779880, 130786646, 130786973. Alternatively: Tetrahydrofolate + NADP+ <=> Dihydrofolate + NADPH + H+ (R00939, EC 1.5.1.3). Catalysed by dihydrofolate reductase / thymidylate synthase: 130779880, 130786646, 130786973.

Molybdenum cofactor biosynthesis, GTP => molybdenum cofactor (module M00880, complete in this genome)
1) GTP => (8S)-3',8-Cyclo-7,8-dihydroguanosine 5'-triphosphate. GTP + S-Adenosyl-L-methionine + Reduced acceptor <=> (8S)-3',8-Cyclo-7,8-dihydroguanosine 5'-triphosphate + 5'-Deoxyadenosine + L-Methionine + Acceptor (R09394, EC 4.1.99.22). Catalysed by GTP 3',8-cyclase: 130774503, 130780988, 130793421.
2) (8S)-3',8-Cyclo-7,8-dihydroguanosine 5'-triphosphate => Precursor Z. (8S)-3',8-Cyclo-7,8-dihydroguanosine 5'-triphosphate + H2O <=> Precursor Z + Diphosphate (R11372, EC 4.6.1.17). Catalysed by cyclic pyranopterin monophosphate synthase: CNX3 (130753905), 130784012.
3) Precursor Z => Molybdopterin. Precursor Z + 2 Thiocarboxy-[sulfur-carrier protein] <=> Molybdopterin + 2 Sulfur-carrier protein (R09395, EC 2.8.1.12). Catalysed by molybdopterin synthase catalytic subunit: 130757269.
4) Molybdopterin => Adenylated molybdopterin. ATP + Molybdopterin <=> Diphosphate + Adenylated molybdopterin (R09726, EC 2.7.7.75). Catalysed by gephyrin: B73 (130762157).
5) Adenylated molybdopterin => Molybdoenzyme molybdenum cofactor. Adenylated molybdopterin + Molybdate <=> Molybdoenzyme molybdenum cofactor + AMP + H2O (R09735, EC 2.10.1.1). Catalysed by gephyrin: B73.

Further reactions
* GTP => 2,5-Diamino-6-(5-phospho-D-ribosylamino)pyrimidin-4(3H)-one. GTP + 4 H2O <=> Formate + 2,5-Diamino-6-(5-phospho-D-ribosylamino)pyrimidin-4(3H)-one + 2 Orthophosphate (R00425, EC 3.5.4.25). Catalysed by 3,4-dihydroxy 2-butanone 4-phosphate synthase / GTP cyclohydrolase II: RIBA3 (130761860), 130774352, 130777625, 130778204, 130780776, 130781577.
* 7,8-Dihydroneopterin => 7,8-Dihydroxanthopterin. 7,8-Dihydroneopterin + Oxygen <=> 7,8-Dihydroxanthopterin + Formate + Glycolaldehyde (R11037, EC 1.13.11.81). Catalysed by 7,8-dihydroneopterin aldolase/epimerase/oxygenase: 130756225, 130795037.
* 7,8-Dihydroneopterin <=> 7,8-Dihydromonapterin (R11073, EC 5.1.99.8). Catalysed by 7,8-dihydroneopterin aldolase/epimerase/oxygenase: 130756225, 130795037.
* Dihydrofolate <=> Folate. Dihydrofolate + NAD+ <=> Folate + NADH + H+ (R02235, EC 1.5.1.3). Catalysed by dihydrofolate reductase / thymidylate synthase: 130779880, 130786646, 130786973.
* Folate => Tetrahydrofolate. Tetrahydrofolate + 2 NAD+ <=> Folate + 2 NADH + 2 H+ (R00937, EC 1.5.1.3). Catalysed by dihydrofolate reductase / thymidylate synthase: 130779880, 130786646, 130786973.
* Tetrahydrofolate <=> THF-L-glutamate. ATP + Tetrahydrofolate + L-Glutamate <=> ADP + Orthophosphate + THF-L-glutamate (R00942, EC 6.3.2.17). Catalysed by folylpolyglutamate synthase: DFB, DFC.
* Folate => Tetrahydrofolate. Tetrahydrofolate + 2 NADP+ <=> Folate + 2 NADPH + 2 H+ (R00940, EC 1.5.1.3). Catalysed by dihydrofolate reductase / thymidylate synthase: 130779880, 130786646, 130786973.
* Dihydrofolate <=> Folate. Dihydrofolate + NADP+ <=> Folate + NADPH + H+ (R02236, EC 1.5.1.3). Catalysed by dihydrofolate reductase / thymidylate synthase: 130779880, 130786646, 130786973.
* 6-Pyruvoyltetrahydropterin => 6-Lactoyl-5,6,7,8-tetrahydropterin. 6-Lactoyl-5,6,7,8-tetrahydropterin + NADP+ <=> 6-Pyruvoyltetrahydropterin + NADPH + H+ (R04285, EC 1.1.1.184). Catalysed by carbonyl reductase 1: 130767046, 130776963, 130796333.
* 4a-Hydroxytetrahydrobiopterin => Dihydrobiopterin. 4a-Hydroxytetrahydrobiopterin <=> Dihydrobiopterin + H2O (R04734, EC 4.2.1.96). Catalysed by 4a-hydroxytetrahydrobiopterin dehydratase: 130753111, 130763361, 130771670.
* Sepiapterin => 7,8-Dihydrobiopterin. 7,8-Dihydrobiopterin + NADP+ <=> Sepiapterin + NADPH + H+ (R02975, EC 1.1.1.184). Catalysed by carbonyl reductase 1: 130767046, 130776963, 130796333.
* Molybdoenzyme molybdenum cofactor => Thio-molybdenum cofactor. Molybdoenzyme molybdenum cofactor + L-Cysteine + Reduced acceptor + H+ <=> Thio-molybdenum cofactor + L-Alanine + H2O + Acceptor (R11583, EC 2.8.1.9). Catalysed by molybdenum cofactor sulfurtransferase: ABA3 (130751885).
* Chorismate => 4-Amino-4-deoxychorismate. Chorismate + L-Glutamine <=> 4-Amino-4-deoxychorismate + L-Glutamate (R01716, EC 2.6.1.85). Catalysed by para-aminobenzoate synthetase: EMB1997 (130769199).
* 4-Amino-4-deoxychorismate => 4-Aminobenzoate. 4-Amino-4-deoxychorismate <=> 4-Aminobenzoate + Pyruvate (R05553, EC 4.1.3.38). Catalysed by 4-amino-4-deoxychorismate lyase: ADCL (130756874), 130767059, 130770849.
* THF-polyglutamate <=> THF-polyglutamate. ATP + THF-polyglutamate(n) + L-Glutamate <=> ADP + Orthophosphate + THF-polyglutamate(n+1) (R04241, EC 6.3.2.17). Catalysed by folylpolyglutamate synthase: DFB, DFC.
* THF-polyglutamate => Tetrahydrofolate. THF-polyglutamate + (n-1) H2O <=> Tetrahydrofolate + (n-1) L-Glutamate (R04242, EC 3.4.19.9). Catalysed by gamma-glutamyl hydrolase: 130751405.

Modules complete in this genome
* Tetrahydrofolate biosynthesis, GTP => THF (M00126)
* Molybdenum cofactor biosynthesis, GTP => molybdenum cofactor (M00880)
